A KEGG organism pathway
Organism: Chromohalobacter canadensis (Prokaryotes > Bacteria > other Gammaproteobacteria > Chromohalobacter)
Projected from a reference pathway through KEGG orthologs, so not all of it need apply to this organism.
Only part of this genome's gene assignments is listed here.

[Reaction sequence 1 (genes listed for only part of it)]
1. CO2 + D-Ribulose 1,5-bisphosphate => 3-Phospho-D-glycerate. Reaction R00024.
2. 3-Phospho-D-glycerate => 3-Phospho-D-glyceroyl phosphate. ATP + 3-Phospho-D-glycerate <=> ADP + 3-Phospho-D-glyceroyl phosphate (R01512, EC 2.7.2.3). Catalysed by phosphoglycerate kinase: SR908_06465.
3. 3-Phospho-D-glyceroyl phosphate => D-Glyceraldehyde 3-phosphate. D-Glyceraldehyde 3-phosphate + Orthophosphate + NAD+ <=> 3-Phospho-D-glyceroyl phosphate + NADH + H+ (R01061, EC 1.2.1.12). Catalysed by glyceraldehyde 3-phosphate dehydrogenase (phosphorylating): gap (SR908_12180), SR908_15210.
4. D-Glyceraldehyde 3-phosphate <=> Glycerone phosphate (R01015, EC 5.3.1.1). Catalysed by triosephosphate isomerase (TIM): SR908_06400, tpiA (SR908_09045).
5. D-Glyceraldehyde 3-phosphate + Glycerone phosphate => D-Fructose 1,6-bisphosphate. D-Fructose 1,6-bisphosphate <=> Glycerone phosphate + D-Glyceraldehyde 3-phosphate (R01068, EC 4.1.2.13). Catalysed by fructose-bisphosphate aldolase, class II: fba (SR908_06470); fructose-bisphosphate aldolase, class I: SR908_06335, SR908_06445.
6. D-Fructose 1,6-bisphosphate => D-Fructose 6-phosphate. Reaction R00762.
7. D-Fructose 6-phosphate + D-Glyceraldehyde 3-phosphate <=> D-Erythrose 4-phosphate + D-Xylulose 5-phosphate (R01067, EC 2.2.1.1). Catalysed by transketolase: tkt (SR908_06365), tkt (SR908_06525).
8. D-Erythrose 4-phosphate + Glycerone phosphate => Sedoheptulose 1,7-bisphosphate. Sedoheptulose 1,7-bisphosphate <=> Glycerone phosphate + D-Erythrose 4-phosphate (R01829, EC 4.1.2.13). Catalysed by fructose-bisphosphate aldolase, class II: fba; fructose-bisphosphate aldolase, class I: SR908_06335, SR908_06445.
9. From the product of step 7: D-Erythrose 4-phosphate + D-Fructose 6-phosphate => Sedoheptulose 7-phosphate + D-Glyceraldehyde 3-phosphate. Sedoheptulose 7-phosphate + D-Glyceraldehyde 3-phosphate <=> D-Erythrose 4-phosphate + D-Fructose 6-phosphate (R08575, EC 2.2.1.2). Catalysed by transaldolase: tal (SR908_06520), tal (SR908_10745).
10. From the product of step 8: Sedoheptulose 1,7-bisphosphate => Sedoheptulose 7-phosphate. Reaction R01845.
11. Sedoheptulose 7-phosphate + D-Glyceraldehyde 3-phosphate <=> D-Ribose 5-phosphate + D-Xylulose 5-phosphate (R01641, EC 2.2.1.1). Catalysed by transketolase: tkt.
12. D-Ribose 5-phosphate <=> D-Ribulose 5-phosphate (R01056, EC 5.3.1.6). Catalysed by ribose 5-phosphate isomerase A: rpiA (SR908_08595); ribose 5-phosphate isomerase B: rpiB (SR908_06390), SR908_06505.
13. From the product of step 11: D-Xylulose 5-phosphate => D-Ribulose 5-phosphate. D-Ribulose 5-phosphate <=> D-Xylulose 5-phosphate (R01529, EC 5.1.3.1). Catalysed by ribulose-phosphate 3-epimerase: rpe (SR908_02410).
14. D-Ribulose 5-phosphate => D-Ribulose 1,5-bisphosphate. ATP + D-Ribulose 5-phosphate <=> ADP + D-Ribulose 1,5-bisphosphate (R01523, EC 2.7.1.19). Catalysed by phosphoribulokinase: SR908_12045.

[Reaction sequence 2 (genes listed for only part of it)]
1. Phosphoenolpyruvate => Oxaloacetate. Orthophosphate + Oxaloacetate <=> H2O + Phosphoenolpyruvate + CO2 (R00345, EC 4.1.1.31). Catalysed by phosphoenolpyruvate carboxylase: ppc (SR908_15570).
2. Oxaloacetate <=> L-Aspartate. Reaction R00355.
3. L-Aspartate <=> Oxaloacetate. Reaction R00355.
4. Oxaloacetate => Phosphoenolpyruvate. ATP + Oxaloacetate <=> ADP + Phosphoenolpyruvate + CO2 (R00341, EC 4.1.1.49). Catalysed by phosphoenolpyruvate carboxykinase (ATP): SR908_03915.

[Further reactions]
(S)-Malate <=> Pyruvate + CO2. (S)-Malate + NADP+ <=> Pyruvate + CO2 + NADPH + H+ (R00216, EC 1.1.1.40). Catalysed by malate dehydrogenase (oxaloacetate-decarboxylating)(NADP+): SR908_10545.

Name of this pathway: Carbon fixation in photosynthetic organisms - Chromohalobacter canadensis
KEGG pathway ccag00710
Class: Metabolism > Energy metabolism
